One subsystem of EMBL GEMs Legionella quinlivanii CDC 1442 AUS E, a genome-scale metabolic model of Legionella quinlivanii CDC 1442 AUS E: 3 reactions and 2 genes.
The model file names no subsystems; reactions are grouped by the subsystem or pathway that their identifiers have in BiGG, VMH, KEGG or MetaCyc, so a group may be only a fragment of its pathway.

1. Glycerol-3-phosphate dehydrogenase (FAD), EC 1.1.99.5
   Flavin adenine dinucleotide oxidized + Glycerol 3-phosphate => Dihydroxyacetone phosphate + Flavin adenine dinucleotide reduced  (cytosol)
   Genes: WP_058508162.1

2. Inositol 2-dehydrogenase, EC 1.1.1.18
   Myo-Inositol + Nicotinamide adenine dinucleotide => H+ + Nicotinamide adenine dinucleotide - reduced + 2-Inosose  (cytosol)
   Genes: WP_058506341.1

3. 3-oxoacid CoA-transferase (Succinyl-CoA: acetoacetate), EC 2.8.3.5
   Acetoacetate + Succinyl-CoA => Acetoacetyl-CoA + Succinate  (cytosol)

Genes: WP_058508162.1, WP_058506341.1

Subsystem: Central Metabolism